Lysine biosynthesis - Neobacillus mesonae
KEGG pathway nmk00300
Organism: Neobacillus mesonae (Prokaryotes > Bacteria > Bacilli > Neobacillus)
Derived from the reference map by orthology, which does not show that the pathway is active here.
Class: Metabolism > Amino acid metabolism

Lysine biosynthesis, acetyl-DAP pathway, aspartate => lysine (module M00525, complete in this genome):
Step 1: L-Aspartate => 4-Phospho-L-aspartate. ATP + L-Aspartate <=> ADP + 4-Phospho-L-aspartate (R00480, EC 2.7.2.4). Catalysed by aspartate kinase: CHR53_09790, CHR53_17750, CHR53_21000.
Step 2: 4-Phospho-L-aspartate => L-Aspartate 4-semialdehyde. L-Aspartate 4-semialdehyde + Orthophosphate + NADP+ <=> 4-Phospho-L-aspartate + NADPH + H+ (R02291, EC 1.2.1.11). Catalysed by aspartate-semialdehyde dehydrogenase: asd (CHR53_09785).
Step 3: L-Aspartate 4-semialdehyde => (2S,4S)-4-Hydroxy-2,3,4,5-tetrahydrodipicolinate. L-Aspartate 4-semialdehyde + Pyruvate <=> (2S,4S)-4-Hydroxy-2,3,4,5-tetrahydrodipicolinate + H2O (R10147, EC 4.3.3.7). Catalysed by 4-hydroxy-tetrahydrodipicolinate synthase: CHR53_03130, CHR53_09795, CHR53_09970, dapA (CHR53_25715).
Step 4: (2S,4S)-4-Hydroxy-2,3,4,5-tetrahydrodipicolinate => 2,3,4,5-Tetrahydrodipicolinate. 2,3,4,5-Tetrahydrodipicolinate + NAD+ + H2O <=> (2S,4S)-4-Hydroxy-2,3,4,5-tetrahydrodipicolinate + NADH + H+ (R04198, EC 1.17.1.8). Catalysed by 4-hydroxy-tetrahydrodipicolinate reductase: CHR53_18750. Alternatively: 2,3,4,5-Tetrahydrodipicolinate + NADP+ + H2O <=> (2S,4S)-4-Hydroxy-2,3,4,5-tetrahydrodipicolinate + NADPH + H+ (R04199, EC 1.17.1.8). Catalysed by 4-hydroxy-tetrahydrodipicolinate reductase: CHR53_18750.
Step 5: 2,3,4,5-Tetrahydrodipicolinate => N-Acetyl-L-2-amino-6-oxopimelate. 2,3,4,5-Tetrahydrodipicolinate + Acetyl-CoA + H2O <=> N-Acetyl-L-2-amino-6-oxopimelate + CoA (R04364, EC 2.3.1.89). Catalysed by tetrahydrodipicolinate N-acetyltransferase: dapD (CHR53_08830).
Step 6: N-Acetyl-L-2-amino-6-oxopimelate => N6-Acetyl-LL-2,6-diaminoheptanedioate. N6-Acetyl-LL-2,6-diaminoheptanedioate + 2-Oxoglutarate <=> N-Acetyl-L-2-amino-6-oxopimelate + L-Glutamate (R04467, EC 2.6.1.-). Catalysed by aminotransferase: CHR53_08780, CHR53_26165.
Step 7: N6-Acetyl-LL-2,6-diaminoheptanedioate <=> LL-2,6-Diaminoheptanedioate. N6-Acetyl-LL-2,6-diaminoheptanedioate + H2O <=> Acetate + LL-2,6-Diaminoheptanedioate (R02733, EC 3.5.1.47). Catalysed by N-acetyldiaminopimelate deacetylase: CHR53_08835.
Step 8: LL-2,6-Diaminoheptanedioate <=> meso-2,6-Diaminoheptanedioate (R02735, EC 5.1.1.7). Catalysed by diaminopimelate epimerase: CHR53_18090.
Step 9: meso-2,6-Diaminoheptanedioate => L-Lysine. meso-2,6-Diaminoheptanedioate <=> L-Lysine + CO2 (R00451, EC 4.1.1.20). Catalysed by diaminopimelate decarboxylase: lysA (CHR53_19160), CHR53_22300.

Lysine biosynthesis, succinyl-DAP pathway, aspartate => lysine (module M00016, partly present):
Step 1: L-Aspartate => 4-Phospho-L-aspartate. Reaction R00480 (CHR53_09790, CHR53_17750, CHR53_21000), as in step 1 of module M00525.
Step 2: 4-Phospho-L-aspartate => L-Aspartate 4-semialdehyde. Reaction R02291 (asd), as in step 2 of module M00525.
Step 3: L-Aspartate 4-semialdehyde => (2S,4S)-4-Hydroxy-2,3,4,5-tetrahydrodipicolinate. Reaction R10147 (CHR53_03130, CHR53_09795, CHR53_09970, dapA), as in step 3 of module M00525.
Step 4: (2S,4S)-4-Hydroxy-2,3,4,5-tetrahydrodipicolinate => 2,3,4,5-Tetrahydrodipicolinate. Reaction R04198 (CHR53_18750), as in step 4 of module M00525. Alternatively: Reaction R04199 (CHR53_18750), as in step 4 of module M00525.
Step 5: 2,3,4,5-Tetrahydrodipicolinate => N-Succinyl-2-L-amino-6-oxoheptanedioate. Reaction R04365. No gene is listed for this step.
Step 6: N-Succinyl-2-L-amino-6-oxoheptanedioate <=> N-Succinyl-LL-2,6-diaminoheptanedioate. N-Succinyl-LL-2,6-diaminoheptanedioate + 2-Oxoglutarate <=> N-Succinyl-2-L-amino-6-oxoheptanedioate + L-Glutamate (R04475, EC 2.6.1.17). Catalysed by acetylornithine/N-succinyldiaminopimelate aminotransferase: CHR53_06565.
Step 7: N-Succinyl-LL-2,6-diaminoheptanedioate => LL-2,6-Diaminoheptanedioate. N-Succinyl-LL-2,6-diaminoheptanedioate + H2O <=> Succinate + LL-2,6-Diaminoheptanedioate (R02734, EC 3.5.1.18). Catalysed by succinyl-diaminopimelate desuccinylase: CHR53_13010, CHR53_21565, CHR53_25885.
Step 8: LL-2,6-Diaminoheptanedioate <=> meso-2,6-Diaminoheptanedioate. Reaction R02735 (CHR53_18090), as in step 8 of module M00525.
Step 9: meso-2,6-Diaminoheptanedioate => L-Lysine. Reaction R00451 (lysA, CHR53_22300), as in step 9 of module M00525.

Further reactions:
* 2-Oxoadipate <=> L-2-Aminoadipate. L-2-Aminoadipate + 2-Oxoglutarate <=> 2-Oxoadipate + L-Glutamate (R01939, EC 2.6.1.39). Catalysed by 2-aminoadipate transaminase: CHR53_13525, CHR53_16605.
* 2,3,4,5-Tetrahydrodipicolinate <=> LL-2,6-Diaminoheptanedioate. LL-2,6-Diaminoheptanedioate + 2-Oxoglutarate <=> 2,3,4,5-Tetrahydrodipicolinate + L-Glutamate + H2O (R07613, EC 2.6.1.83). Catalysed by LL-diaminopimelate aminotransferase: CHR53_02875, CHR53_17295.
* meso-2,6-Diaminoheptanedioate => UDP-N-acetylmuramoyl-L-alanyl-gamma-D-glutamyl-meso-2,6-diaminopimelate. ATP + UDP-N-acetylmuramoyl-L-alanyl-D-glutamate + meso-2,6-Diaminoheptanedioate <=> ADP + Orthophosphate + UDP-N-acetylmuramoyl-L-alanyl-gamma-D-glutamyl-meso-2,6-diaminopimelate (R02788, EC 6.3.2.13). Catalysed by UDP-N-acetylmuramoyl-L-alanyl-D-glutamate--2,6-diaminopimelate ligase: CHR53_09215.
* UDP-N-acetylmuramoyl-L-alanyl-gamma-D-glutamyl-meso-2,6-diaminopimelate => UDP-N-acetylmuramoyl-L-alanyl-D-glutamyl-6-carboxy-L-lysyl-D-alanyl-D-alanine. ATP + UDP-N-acetylmuramoyl-L-alanyl-gamma-D-glutamyl-meso-2,6-diaminopimelate + D-Alanyl-D-alanine <=> ADP + Orthophosphate + UDP-N-acetylmuramoyl-L-alanyl-D-glutamyl-6-carboxy-L-lysyl-D-alanyl-D-alanine (R04617, EC 6.3.2.10). Catalysed by UDP-N-acetylmuramoyl-tripeptide--D-alanyl-D-alanine ligase: CHR53_01560, CHR53_03590.
* L-Homoserine <=> L-Aspartate 4-semialdehyde. L-Homoserine + NAD+ <=> L-Aspartate 4-semialdehyde + NADH + H+ (R01773, EC 1.1.1.3). Catalysed by homoserine dehydrogenase: CHR53_06610, CHR53_22105.
* L-Homoserine <=> L-Aspartate 4-semialdehyde. L-Homoserine + NADP+ <=> L-Aspartate 4-semialdehyde + NADPH + H+ (R01775, EC 1.1.1.3). Catalysed by homoserine dehydrogenase: CHR53_06610, CHR53_22105.

Modules complete in this genome:
* Lysine biosynthesis, DAP aminotransferase pathway, aspartate => lysine (M00527)
* Lysine biosynthesis, acetyl-DAP pathway, aspartate => lysine (M00525)
